Type IV secretion system in Taylorella asinigenitalis MCE3

Genome GCF_000226625.1 (Betaproteobacteria); 1 of 18 orthologous groups present.

- VirB9, Type IV secretion/DNA transfer system protein VirB9/TraO/TrbG/CagX (COG3504): TASI_RS03285 (WP_044978011.1, 132 aa)
Not found in this genome: VirB1 (COG6031), VirB2 (COG3838), VirB3 (COG3702), VirB4 (COG3451), VirB5 (COG6032), VirB6 (COG3704), VirB7 (COG6033), VirB8 (COG3736), VirB10 (COG2948), VirB11 (COG0630), VirD2 (COG3843), VirD4 (COG3505), VirJ (COG3946), TraF (COG4959), TrbD (COG5268), TrbF (COG3701), TrbL (COG3846)
